Organism: Marchantia polymorpha
Source: MapMan bin assignment (MapMan store resource 538)

Genes assigned to this bin (1):
- mapoly0018s0004

MapMan bin: Protein biosynthesis > organelle machinery > plastidial ribosome biogenesis > small ribosomal subunit proteome > component bS1c
Identifier: 17.6.2.3.1
Parent bin: Protein biosynthesis > organelle machinery > plastidial ribosome biogenesis > small ribosomal subunit proteome
